GMP biosynthesis in Sphingomonas chungangi

Class: Purine metabolism. Proteins placed by automatic annotation (unreviewed entries).

Sub-pathway: GMP from XMP (L-Gln route)
Step 1 of 1: GMP synthase (glutamine-hydrolyzing) (EC 6.3.5.2). Genes: guaA (HZF05_04660, A0A838L499)
  XMP + L-glutamine + ATP + H2O = GMP + L-glutamate + AMP + diphosphate + 2 H(+) [RHEA:11680]
